A KEGG organism pathway
Organism: Brevibacterium aurantiacum (Prokaryotes > Bacteria > Actinomycetota > Brevibacterium)
Projected from a reference pathway through KEGG orthologs, so not all of it need apply to this organism.

Reaction sequence 1 (genes listed for only part of it):
1. GTP => Formamidopyrimidine nucleoside triphosphate. GTP + H2O <=> Formamidopyrimidine nucleoside triphosphate (R00428, EC 3.5.4.16). Catalysed by GTP cyclohydrolase IA: BLSMQ_1000.
2. Formamidopyrimidine nucleoside triphosphate => 2,5-Diaminopyrimidine nucleoside triphosphate. Formamidopyrimidine nucleoside triphosphate + H2O <=> 2,5-Diaminopyrimidine nucleoside triphosphate + Formate (R05046, EC 3.5.4.16). Catalysed by GTP cyclohydrolase IA: BLSMQ_1000.
3. 2,5-Diaminopyrimidine nucleoside triphosphate <=> 2,5-Diamino-6-(5'-triphosphoryl-3',4'-trihydroxy-2'-oxopentyl)-amino-4-oxopyrimidine (R05048, EC 3.5.4.16). Catalysed by GTP cyclohydrolase IA: BLSMQ_1000.
4. 2,5-Diamino-6-(5'-triphosphoryl-3',4'-trihydroxy-2'-oxopentyl)-amino-4-oxopyrimidine => 7,8-Dihydroneopterin 3'-triphosphate. 7,8-Dihydroneopterin 3'-triphosphate + H2O <=> 2,5-Diamino-6-(5'-triphosphoryl-3',4'-trihydroxy-2'-oxopentyl)-amino-4-oxopyrimidine (R04639, EC 3.5.4.16). Catalysed by GTP cyclohydrolase IA: BLSMQ_1000.
5. 7,8-Dihydroneopterin 3'-triphosphate => 6-Pyruvoyltetrahydropterin. 7,8-Dihydroneopterin 3'-triphosphate <=> 6-Pyruvoyltetrahydropterin + Triphosphate (R04286, EC 4.2.3.12). Catalysed by 6-pyruvoyltetrahydropterin/6-carboxytetrahydropterin synthase: BLSMQ_1438.
6. 6-Pyruvoyltetrahydropterin => Tetrahydrobiopterin. Reaction R08208. No gene is listed for this step.

Reaction sequence 2 (genes listed for only part of it):
1. GTP => (8S)-3',8-Cyclo-7,8-dihydroguanosine 5'-triphosphate. GTP + S-Adenosyl-L-methionine + Reduced acceptor <=> (8S)-3',8-Cyclo-7,8-dihydroguanosine 5'-triphosphate + 5'-Deoxyadenosine + L-Methionine + Acceptor (R09394, EC 4.1.99.22). Catalysed by GTP 3',8-cyclase: BLSMQ_1872.
2. (8S)-3',8-Cyclo-7,8-dihydroguanosine 5'-triphosphate => Precursor Z. (8S)-3',8-Cyclo-7,8-dihydroguanosine 5'-triphosphate + H2O <=> Precursor Z + Diphosphate (R11372, EC 4.6.1.17). Catalysed by cyclic pyranopterin monophosphate synthase: BLSMQ_1874.
3. Precursor Z => Molybdopterin. Precursor Z + 2 Thiocarboxy-[sulfur-carrier protein] <=> Molybdopterin + 2 Sulfur-carrier protein (R09395, EC 2.8.1.12). Catalysed by molybdopterin synthase catalytic subunit: BLSMQ_1875.
4. Molybdopterin => Adenylated molybdopterin. Reaction R09726. No gene is listed for this step.
5. Adenylated molybdopterin => Molybdoenzyme molybdenum cofactor. Adenylated molybdopterin + Molybdate <=> Molybdoenzyme molybdenum cofactor + AMP + H2O (R09735, EC 2.10.1.1). Catalysed by molybdopterin molybdotransferase: BLSMQ_1869, BLSMQ_1873.

Further reactions:
  7,8-Dihydroneopterin => 6-(Hydroxymethyl)-7,8-dihydropterin. 7,8-Dihydroneopterin <=> Glycolaldehyde + 6-(Hydroxymethyl)-7,8-dihydropterin (R03504, EC 4.1.2.25). Catalysed by dihydroneopterin aldolase / 2-amino-4-hydroxy-6-hydroxymethyldihydropteridine diphosphokinase: BLSMQ_1002.
  6-(Hydroxymethyl)-7,8-dihydropterin => 6-Hydroxymethyl-7,8-dihydropterin diphosphate. ATP + 6-(Hydroxymethyl)-7,8-dihydropterin <=> AMP + 6-Hydroxymethyl-7,8-dihydropterin diphosphate (R03503, EC 2.7.6.3). Catalysed by dihydroneopterin aldolase / 2-amino-4-hydroxy-6-hydroxymethyldihydropteridine diphosphokinase: BLSMQ_1002.
  6-(Hydroxymethyl)-7,8-dihydropterin => Dihydropteroate. 6-(Hydroxymethyl)-7,8-dihydropterin + 4-Aminobenzoate <=> Dihydropteroate + H2O (R03066, EC 2.5.1.15). Catalysed by dihydropteroate synthase: BLSMQ_1001.
  6-Hydroxymethyl-7,8-dihydropterin diphosphate => Dihydropteroate. 6-Hydroxymethyl-7,8-dihydropterin diphosphate + 4-Aminobenzoate <=> Diphosphate + Dihydropteroate (R03067, EC 2.5.1.15). Catalysed by dihydropteroate synthase: BLSMQ_1001.
  Dihydropteroate => Dihydrofolate. ATP + Dihydropteroate + L-Glutamate <=> ADP + Orthophosphate + Dihydrofolate (R02237, EC 6.3.2.12, 6.3.2.17). Catalysed by dihydrofolate synthase / folylpolyglutamate synthase: BLSMQ_1799.
  GTP => 2,5-Diamino-6-(5-phospho-D-ribosylamino)pyrimidin-4(3H)-one. GTP + 4 H2O <=> Formate + 2,5-Diamino-6-(5-phospho-D-ribosylamino)pyrimidin-4(3H)-one + 2 Orthophosphate (R00425, EC 3.5.4.25). Catalysed by 3,4-dihydroxy 2-butanone 4-phosphate synthase / GTP cyclohydrolase II: BLSMQ_3499.
  7,8-Dihydroneopterin 3'-triphosphate => 6-Carboxy-5,6,7,8-tetrahydropterin. 7,8-Dihydroneopterin 3'-triphosphate + H2O <=> 6-Carboxy-5,6,7,8-tetrahydropterin + Acetaldehyde + Triphosphate (R09959, EC 4.1.2.50). Catalysed by 6-pyruvoyltetrahydropterin/6-carboxytetrahydropterin synthase: BLSMQ_1438.
  Tetrahydrofolate <=> THF-L-glutamate. ATP + Tetrahydrofolate + L-Glutamate <=> ADP + Orthophosphate + THF-L-glutamate (R00942, EC 6.3.2.17). Catalysed by dihydrofolate synthase / folylpolyglutamate synthase: BLSMQ_1799.
  4a-Hydroxytetrahydrobiopterin => Dihydrobiopterin. 4a-Hydroxytetrahydrobiopterin <=> Dihydrobiopterin + H2O (R04734, EC 4.2.1.96). Catalysed by 4a-hydroxytetrahydrobiopterin dehydratase: BLSMQ_2001.
  Chorismate => 4-Amino-4-deoxychorismate. Chorismate + L-Glutamine <=> 4-Amino-4-deoxychorismate + L-Glutamate (R01716, EC 2.6.1.85). Catalysed by para-aminobenzoate synthetase component II: BLSMQ_0039.
  4-Amino-4-deoxychorismate => 4-Aminobenzoate. 4-Amino-4-deoxychorismate <=> 4-Aminobenzoate + Pyruvate (R05553, EC 4.1.3.38). Catalysed by 4-amino-4-deoxychorismate lyase: BLSMQ_3641.
  THF-polyglutamate <=> THF-polyglutamate. ATP + THF-polyglutamate(n) + L-Glutamate <=> ADP + Orthophosphate + THF-polyglutamate(n+1) (R04241, EC 6.3.2.17). Catalysed by dihydrofolate synthase / folylpolyglutamate synthase: BLSMQ_1799.

The pathway described above: Folate biosynthesis - Brevibacterium aurantiacum
KEGG pathway blin00790
Class: Metabolism > Metabolism of cofactors and vitamins
